# RNA processing > organelle machinery > pre-mRNA splicing > plastidial RNA splicing > group-II intron splicing > ribonuclease (RNC1)

Organism: Zostera marina
Source: MapMan bin assignment (PLAZA 5.0)

Genes assigned to this bin (1):
- Zosma03g30040

Identifier: 16.11.4.1.1.2
Parent bin: RNA processing > organelle machinery > pre-mRNA splicing > plastidial RNA splicing > group-II intron splicing
